(R)-pantothenate biosynthesis in Candidatus Pantoea deserta

Class: Cofactor biosynthesis. Proteins placed by automatic annotation (unreviewed entries).

Sub-pathway: (R)-pantoate from 3-methyl-2-oxobutanoate
Step 1 of 2: 3-methyl-2-oxobutanoate hydroxymethyltransferase (EC 2.1.2.11). Genes: panB (BBB56_00280, A0A3N4PIR4)
  (6R)-5,10-methylene-5,6,7,8-tetrahydrofolate + 3-methyl-2-oxobutanoate + H2O = 2-dehydropantoate + (6S)-5,6,7,8-tetrahydrofolate [RHEA:11824]
Step 2 of 2: 2-dehydropantoate 2-reductase (EC 1.1.1.169). Genes: BBB56_16635 (A0A3N4NN58), BBB56_05290 (A0A3N4P2H3), BBB56_03500 (A0A3N4PB25)
  (R)-pantoate + NADP(+) = 2-dehydropantoate + NADPH + H(+) [RHEA:16233]

Sub-pathway: beta-alanine from L-aspartate
Step 1 of 1: aspartate 1-decarboxylase (EC 4.1.1.11). Genes: panD (BBB56_00290, A0A3N4PD24)
  L-aspartate + H(+) = beta-alanine + CO2 [RHEA:19497]

Sub-pathway: (R)-pantothenate from (R)-pantoate and beta-alanine
Step 1 of 1: pantoate--beta-alanine ligase (AMP-forming) (EC 6.3.2.1). Genes: panC (BBB56_00285, A0A3N4PA96)
  (R)-pantoate + beta-alanine + ATP = (R)-pantothenate + AMP + diphosphate + H(+) [RHEA:10912]
